A KEGG organism pathway
Organism: Thermus thermophilus HB27 (Prokaryotes > Bacteria > Deinococcota > Thermus)
Genes are placed on KEGG's reference pathway by orthology. The organism may not use every step.

Reaction sequence 1:
1) Acetyl-CoA + Oxaloacetate <=> Citrate. Citrate + CoA <=> Acetyl-CoA + H2O + Oxaloacetate (R00351, EC 2.3.3.1, 2.3.3.5). Catalysed by citrate synthase: TT_C0978.
2) Citrate <=> Isocitrate. Citrate <=> cis-Aconitate + H2O (R01325, EC 4.2.1.3). Catalysed by aconitate hydratase: TT_C0374. Then: Isocitrate <=> cis-Aconitate + H2O (R01900, EC 4.2.1.3). Catalysed by aconitate hydratase: TT_C0374. Alternatively: Citrate <=> Isocitrate (R01324, EC 4.2.1.3). Catalysed by aconitate hydratase: TT_C0374.
3) Isocitrate => 2-Oxoglutarate. Isocitrate + NADP+ <=> Oxalosuccinate + NADPH + H+ (R01899, EC 1.1.1.42). Catalysed by isocitrate dehydrogenase: TT_C1172. Then: Oxalosuccinate <=> 2-Oxoglutarate + CO2 (R00268, EC 1.1.1.42). Catalysed by isocitrate dehydrogenase: TT_C1172. Alternatively: Isocitrate + NADP+ <=> 2-Oxoglutarate + CO2 + NADPH + H+ (R00267, EC 1.1.1.42). Catalysed by isocitrate dehydrogenase: TT_C1172.
4) 2-Oxoglutarate + Enzyme N6-(lipoyl)lysine => [Dihydrolipoyllysine-residue succinyltransferase] S-succinyldihydrolipoyllysine. 2-Oxoglutarate + Thiamin diphosphate <=> 3-Carboxy-1-hydroxypropyl-ThPP + CO2 (R00621, EC 1.2.4.2). Catalysed by 2-oxoglutarate dehydrogenase E1 component: TT_C1698. Then: 3-Carboxy-1-hydroxypropyl-ThPP + Enzyme N6-(lipoyl)lysine <=> [Dihydrolipoyllysine-residue succinyltransferase] S-succinyldihydrolipoyllysine + Thiamin diphosphate (R03316, EC 1.2.4.2). Catalysed by 2-oxoglutarate dehydrogenase E1 component: TT_C1698. Alternatively: 2-Oxoglutarate + Enzyme N6-(lipoyl)lysine <=> [Dihydrolipoyllysine-residue succinyltransferase] S-succinyldihydrolipoyllysine + CO2 (R01700, EC 1.2.4.2). Catalysed by 2-oxoglutarate dehydrogenase E1 component: TT_C1698.
5) [Dihydrolipoyllysine-residue succinyltransferase] S-succinyldihydrolipoyllysine <=> Succinyl-CoA + Enzyme N6-(dihydrolipoyl)lysine. Succinyl-CoA + Enzyme N6-(dihydrolipoyl)lysine <=> CoA + [Dihydrolipoyllysine-residue succinyltransferase] S-succinyldihydrolipoyllysine (R02570, EC 2.3.1.61). Catalysed by 2-oxoglutarate dehydrogenase E2 component (dihydrolipoamide succinyltransferase): TT_C1699.
6) Enzyme N6-(dihydrolipoyl)lysine <=> Enzyme N6-(lipoyl)lysine. Enzyme N6-(dihydrolipoyl)lysine + NAD+ <=> Enzyme N6-(lipoyl)lysine + NADH + H+ (R07618, EC 1.8.1.4). Catalysed by dihydrolipoyl dehydrogenase: TT_C1700, TT_C1753.
  Alternative to steps 4-5: 2-Oxoglutarate <=> Succinyl-CoA. 2 Reduced ferredoxin + Succinyl-CoA + CO2 + 2 H+ <=> 2 Oxidized ferredoxin + 2-Oxoglutarate + CoA (R01197, EC 1.2.7.11, 1.2.7.3). Catalysed by 2-oxoglutarate/2-oxoacid ferredoxin oxidoreductase subunit alpha: TT_C1591; 2-oxoglutarate/2-oxoacid ferredoxin oxidoreductase subunit beta: TT_C1592.
7) Succinyl-CoA <=> Succinate. ATP + Succinate + CoA <=> ADP + Orthophosphate + Succinyl-CoA (R00405, EC 6.2.1.5). Catalysed by succinyl-CoA synthetase alpha subunit: TT_C0169; succinyl-CoA synthetase beta subunit: TT_C0170.
8) Succinate <=> Fumarate. Quinone + Succinate <=> Hydroquinone + Fumarate (R02164, EC 1.3.5.1). Catalysed by succinate dehydrogenase flavoprotein subunit: TT_C1090; succinate dehydrogenase iron-sulfur subunit: TT_C1089; succinate dehydrogenase cytochrome b subunit: TT_C1092; succinate dehydrogenase membrane anchor subunit: TT_C1091.
9) Fumarate <=> (S)-Malate. (S)-Malate <=> Fumarate + H2O (R01082, EC 4.2.1.2). Catalysed by fumarate hydratase, class II: TT_C0190.
10) (S)-Malate <=> Oxaloacetate. (S)-Malate + NAD+ <=> Oxaloacetate + NADH + H+ (R00342, EC 1.1.1.37). Catalysed by malate dehydrogenase: TT_C0168.

Reaction sequence 2:
1) Pyruvate + Thiamin diphosphate => 2-(alpha-Hydroxyethyl)thiamine diphosphate. Pyruvate + Thiamin diphosphate <=> 2-(alpha-Hydroxyethyl)thiamine diphosphate + CO2 (R00014, EC 1.2.4.1). Catalysed by pyruvate dehydrogenase E1 component subunit alpha: TT_C0569; pyruvate dehydrogenase E1 component subunit beta: TT_C0568; pyruvate dehydrogenase E1 component: TT_C1801.
2) 2-(alpha-Hydroxyethyl)thiamine diphosphate + Enzyme N6-(lipoyl)lysine <=> [Dihydrolipoyllysine-residue acetyltransferase] S-acetyldihydrolipoyllysine + Thiamin diphosphate (R03270, EC 1.2.4.1). Catalysed by pyruvate dehydrogenase E1 component subunit alpha: TT_C0569; pyruvate dehydrogenase E1 component subunit beta: TT_C0568; pyruvate dehydrogenase E1 component: TT_C1801.
3) [Dihydrolipoyllysine-residue acetyltransferase] S-acetyldihydrolipoyllysine <=> Acetyl-CoA + Enzyme N6-(dihydrolipoyl)lysine. Acetyl-CoA + Enzyme N6-(dihydrolipoyl)lysine <=> CoA + [Dihydrolipoyllysine-residue acetyltransferase] S-acetyldihydrolipoyllysine (R02569, EC 2.3.1.12). Catalysed by pyruvate dehydrogenase E2 component (dihydrolipoyllysine-residue acetyltransferase): TT_C1802.
  Alternative to steps 1-3: Pyruvate => Acetyl-CoA. Pyruvate + CoA + NAD+ <=> Acetyl-CoA + CO2 + NADH + H+ (R00209, EC 1.2.1.104). Catalysed by pyruvate dehydrogenase E1 component subunit alpha: TT_C0569; pyruvate dehydrogenase E1 component subunit beta: TT_C0568; pyruvate dehydrogenase E1 component: TT_C1801; dihydrolipoyl dehydrogenase: TT_C1700, TT_C1753; pyruvate dehydrogenase E2 component (dihydrolipoyllysine-residue acetyltransferase): TT_C1802. Alternatively: 2 Reduced ferredoxin + Acetyl-CoA + CO2 + 2 H+ <=> 2 Oxidized ferredoxin + Pyruvate + CoA (R01196, EC 1.2.7.11). Catalysed by 2-oxoglutarate/2-oxoacid ferredoxin oxidoreductase subunit alpha: TT_C1591; 2-oxoglutarate/2-oxoacid ferredoxin oxidoreductase subunit beta: TT_C1592.
4) Enzyme N6-(dihydrolipoyl)lysine <=> Enzyme N6-(lipoyl)lysine. Reaction R07618 (TT_C1700, TT_C1753), as in step 6 of reaction sequence 1.

Further reactions:
  Oxaloacetate => Phosphoenolpyruvate. ATP + Oxaloacetate <=> ADP + Phosphoenolpyruvate + CO2 (R00341, EC 4.1.1.49). Catalysed by phosphoenolpyruvate carboxykinase (ATP): TT_C1709.

Compounds on the reference map, across all species:
Pyruvate; Acetyl-CoA; 2-Oxoglutarate; Oxaloacetate; Succinate; Thiamin diphosphate; Phosphoenolpyruvate; Succinyl-CoA; Fumarate; (S)-Malate; Citrate; Isocitrate; cis-Aconitate; 2-(alpha-Hydroxyethyl)thiamine diphosphate; Oxalosuccinate; 3-Carboxy-1-hydroxypropyl-ThPP; Enzyme N6-(lipoyl)lysine; Enzyme N6-(dihydrolipoyl)lysine; [Dihydrolipoyllysine-residue succinyltransferase] S-succinyldihydrolipoyllysine; [Dihydrolipoyllysine-residue acetyltransferase] S-acetyldihydrolipoyllysine

Name of this pathway: Citrate cycle (TCA cycle) - Thermus thermophilus HB27
KEGG pathway tth00020
Class: Metabolism > Carbohydrate metabolism

The citrate cycle (TCA cycle, Krebs cycle) is an important aerobic pathway for the final steps of the oxidation of carbohydrates and fatty acids. The cycle starts with acetyl-CoA, the activated form of acetate, derived from glycolysis and pyruvate oxidation for carbohydrates and from beta oxidation of fatty acids. The two-carbon acetyl group in acetyl-CoA is transferred to the four-carbon compound of oxaloacetate to form the six-carbon compound of citrate. In a series of reactions two carbons in citrate are oxidized to CO2 and the reaction pathway supplies NADH for use in the oxidative phosphorylation and other metabolic processes. The pathway also supplies important precursor metabolites including 2-oxoglutarate. At the end of the cycle the remaining four-carbon part is transformed back to oxaloacetate. According to the genome sequence data, many organisms seem to lack genes for the full cycle, but contain genes for specific segments.

Modules complete in this genome:
  Citrate cycle, first carbon oxidation, oxaloacetate => 2-oxoglutarate (M00010)
  Citrate cycle, second carbon oxidation, 2-oxoglutarate => oxaloacetate (M00011)
  Gluconeogenesis, oxaloacetate => fructose-6P (M00003)
  Citrate cycle (TCA cycle, Krebs cycle) (M00009)
  Pyruvate oxidation, pyruvate => acetyl-CoA (M00307)

Related pathways:
  Glycolysis / Gluconeogenesis; Fatty acid biosynthesis; Fatty acid degradation; Oxidative phosphorylation; Arginine biosynthesis; Alanine, aspartate and glutamate metabolism; Valine, leucine and isoleucine degradation; Tyrosine metabolism; D-Amino acid metabolism; Glyoxylate and dicarboxylate metabolism
